MapMan bin: Photosynthesis > photophosphorylation > photosystem I > PS-I complex
Species: Solanum tuberosum
Database: MapMan bin assignment (Mercator4 v7, UniTato)
Identifier: 1.1.4.2
Parent bin: Photosynthesis > photophosphorylation > photosystem I
Child terms with annotated genes: Photosynthesis > photophosphorylation > photosystem I > PS-I complex > component *(PsaC) (1); Photosynthesis > photophosphorylation > photosystem I > PS-I complex > component *(PsaD) (1); Photosynthesis > photophosphorylation > photosystem I > PS-I complex > component *(PsaE) (2); Photosynthesis > photophosphorylation > photosystem I > PS-I complex > component *(PsaF) (1); Photosynthesis > photophosphorylation > photosystem I > PS-I complex > component *(PsaG) (3); Photosynthesis > photophosphorylation > photosystem I > PS-I complex > component *(PsaH) (3); Photosynthesis > photophosphorylation > photosystem I > PS-I complex > component *(PsaI) (1); Photosynthesis > photophosphorylation > photosystem I > PS-I complex > component *(PsaJ) (2); Photosynthesis > photophosphorylation > photosystem I > PS-I complex > component *(PsaK) (1); Photosynthesis > photophosphorylation > photosystem I > PS-I complex > component *(PsaL) (2); Photosynthesis > photophosphorylation > photosystem I > PS-I complex > component *(PsaN) (1); Photosynthesis > photophosphorylation > photosystem I > PS-I complex > component *(PsaO) (1)

Photosynthesis > photophosphorylation > photosystem I > PS-I complex > component *(PsaC) (1):
Sotub12g020090

Photosynthesis > photophosphorylation > photosystem I > PS-I complex > component *(PsaD) (1):
Soltu.DM.06G015480

Photosynthesis > photophosphorylation > photosystem I > PS-I complex > component *(PsaE) (2):
- Soltu.DM.09G018670
- Soltu.DM.06G034070

Photosynthesis > photophosphorylation > photosystem I > PS-I complex > component *(PsaF) (1):
- Soltu.DM.02G012460

Photosynthesis > photophosphorylation > photosystem I > PS-I complex > component *(PsaG) (3):
- Soltu.DM.09G011590
- Soltu.DM.07G027980
- Soltu.DM.06G011780

Photosynthesis > photophosphorylation > photosystem I > PS-I complex > component *(PsaH) (3):
- Soltu.DM.12G010420
- Soltu.DM.06G023190
- Soltu.DM.03G035340

Photosynthesis > photophosphorylation > photosystem I > PS-I complex > component *(PsaI) (1):
Sotub06g015070

Photosynthesis > photophosphorylation > photosystem I > PS-I complex > component *(PsaJ) (2):
Sotub01g017180, Sotub02g008440

Photosynthesis > photophosphorylation > photosystem I > PS-I complex > component *(PsaK) (1):
- Soltu.DM.08G001360

Photosynthesis > photophosphorylation > photosystem I > PS-I complex > component *(PsaL) (2):
Soltu.DM.06G033220 Soltu.DM.06G033230

Photosynthesis > photophosphorylation > photosystem I > PS-I complex > component *(PsaN) (1):
- Soltu.DM.08G005050

Photosynthesis > photophosphorylation > photosystem I > PS-I complex > component *(PsaO) (1):
- Soltu.DM.06G029590
